# Histidine metabolism - Microbacterium aurum
KEGG pathway maur00340
Organism: Microbacterium aurum (Prokaryotes > Bacteria > Actinomycetota > Microbacterium)
The steps and any description are KEGG's general ones. This genome's genes are matched to them by orthology.
Class: Metabolism > Amino acid metabolism

Histidine degradation, histidine => N-formiminoglutamate => glutamate (module M00045, complete in this genome):
(1) L-Histidine => Urocanate. L-Histidine <=> Urocanate + Ammonia (R01168, EC 4.3.1.3). Catalysed by histidine ammonia-lyase: BOH66_06125.
(2) Urocanate => 4-Imidazolone-5-propanoate. 4-Imidazolone-5-propanoate <=> Urocanate + H2O (R02914, EC 4.2.1.49). Catalysed by urocanate hydratase: BOH66_06130.
(3) 4-Imidazolone-5-propanoate => N-Formimino-L-glutamate. 4-Imidazolone-5-propanoate + H2O <=> N-Formimino-L-glutamate (R02288, EC 3.5.2.7). Catalysed by imidazolonepropionase: BOH66_06135.
(4) N-Formimino-L-glutamate => N-Formyl-L-glutamate. Reaction R02286. No gene is listed for this step.
(5) N-Formyl-L-glutamate => L-Glutamate. Reaction R00525. No gene is listed for this step.
  Alternative to steps 4-5: N-Formimino-L-glutamate => L-Glutamate. N-Formimino-L-glutamate + H2O <=> L-Glutamate + Formamide (R02285, EC 3.5.3.8). Catalysed by formiminoglutamase: BOH66_06145.

Histidine biosynthesis, PRPP => histidine (module M00026, partly present):
(1) 5-Phospho-alpha-D-ribose 1-diphosphate <=> 1-(5-Phospho-D-ribosyl)-ATP. 1-(5-Phospho-D-ribosyl)-ATP + Diphosphate <=> ATP + 5-Phospho-alpha-D-ribose 1-diphosphate (R01071, EC 2.4.2.17). Catalysed by ATP phosphoribosyltransferase: BOH66_10205.
(2) 1-(5-Phospho-D-ribosyl)-ATP => Phosphoribosyl-AMP. 1-(5-Phospho-D-ribosyl)-ATP + H2O <=> Phosphoribosyl-AMP + Diphosphate (R04035, EC 3.6.1.31). Catalysed by phosphoribosyl-ATP pyrophosphohydrolase: BOH66_10200.
(3) Phosphoribosyl-AMP => 5-(5-Phospho-D-ribosylaminoformimino)-1-(5-phosphoribosyl)-imidazole-4-carboxamide. Reaction R04037. No gene is listed for this step.
(4) 5-(5-Phospho-D-ribosylaminoformimino)-1-(5-phosphoribosyl)-imidazole-4-carboxamide <=> N-(5'-Phospho-D-1'-ribulosylformimino)-5-amino-1-(5''-phospho-D-ribosyl)-4-imidazolecarboxamide (R04640, EC 5.3.1.16). Catalysed by phosphoribosyl isomerase A: BOH66_11695.
(5) N-(5'-Phospho-D-1'-ribulosylformimino)-5-amino-1-(5''-phospho-D-ribosyl)-4-imidazolecarboxamide => D-erythro-1-(Imidazol-4-yl)glycerol 3-phosphate. N-(5'-Phospho-D-1'-ribulosylformimino)-5-amino-1-(5''-phospho-D-ribosyl)-4-imidazolecarboxamide + L-Glutamine <=> D-erythro-1-(Imidazol-4-yl)glycerol 3-phosphate + 1-(5'-Phosphoribosyl)-5-amino-4-imidazolecarboxamide + L-Glutamate (R04558, EC 4.3.2.10). Catalysed by imidazole glycerol-phosphate synthase subunit HisF: BOH66_10210; imidazole glycerol-phosphate synthase subunit HisH: BOH66_11700.
(6) D-erythro-1-(Imidazol-4-yl)glycerol 3-phosphate => 3-(Imidazol-4-yl)-2-oxopropyl phosphate. D-erythro-1-(Imidazol-4-yl)glycerol 3-phosphate <=> 3-(Imidazol-4-yl)-2-oxopropyl phosphate + H2O (R03457, EC 4.2.1.19). Catalysed by imidazoleglycerol-phosphate dehydratase: BOH66_11705.
(7) 3-(Imidazol-4-yl)-2-oxopropyl phosphate <=> L-Histidinol phosphate. L-Histidinol phosphate + 2-Oxoglutarate <=> 3-(Imidazol-4-yl)-2-oxopropyl phosphate + L-Glutamate (R03243, EC 2.6.1.9). Catalysed by histidinol-phosphate aminotransferase: BOH66_00875, BOH66_11710.
(8) L-Histidinol phosphate => L-Histidinol. L-Histidinol phosphate + H2O <=> L-Histidinol + Orthophosphate (R03013, EC 3.1.3.15). Catalysed by histidinol-phosphatase: BOH66_08040.
(9) L-Histidinol => L-Histidinal. L-Histidinol + NAD+ <=> L-Histidinal + NADH + H+ (R03012, EC 1.1.1.23). Catalysed by histidinol dehydrogenase: BOH66_10940.
(10) L-Histidinal => L-Histidine. L-Histidinal + H2O + NAD+ <=> L-Histidine + NADH + H+ (R01163, EC 1.1.1.23). Catalysed by histidinol dehydrogenase: BOH66_10940.

Modules complete in this genome:
  Histidine degradation, histidine => N-formiminoglutamate => glutamate (M00045)
